Organism: Polymorphum gilvum SL003B-26A1. Proteins placed by automatic annotation (unreviewed entries).

Sub-pathway: betaine from betaine aldehyde
Step 1 of 1: betaine-aldehyde dehydrogenase (EC 1.2.1.8). Genes: betB (SL003B_3571, F2J1T2)
  betaine aldehyde + NAD(+) + H2O = glycine betaine + NADH + 2 H(+) [RHEA:15305]
Step 1 of 1: betaine-aldehyde dehydrogenase (EC 1.2.1.8); choline dehydrogenase (EC 1.1.99.1). Genes: betA (SL003B_3570, F2J1T1)
  betaine aldehyde + NAD(+) + H2O = glycine betaine + NADH + 2 H(+) [RHEA:15305]
  choline + A = betaine aldehyde + AH2 [RHEA:17433]

Not placed at a step:
Other members. Genes: betI (SL003B_3569, F2J1T0)

Pathway: betaine biosynthesis via choline pathway (amine and polyamine biosynthesis) in Polymorphum gilvum SL003B-26A1.
